Solute transport > carrier-mediated transport > MFS superfamily > SP family > hexose transporter (SGB/GlcT)
Helianthus annuus, MapMan bin assignment (PLAZA 5.0)

Identifier: 24.2.2.1.1
Parent bin: Solute transport > carrier-mediated transport > MFS superfamily > SP family

Genes assigned to this bin (5):
- HanXRQChr03g0061481
- HanXRQChr12g0373621
- HanXRQChr14g0438481
- HanXRQChr07g0194541
- HanXRQChr16g0500821
